# Fatty acid biosynthesis - Streptomyces cyaneofuscatus
KEGG pathway scye00061
Organism: Streptomyces cyaneofuscatus (Prokaryotes > Bacteria > Actinomycetota > Streptomyces)
The steps and any description are KEGG's general ones. This genome's genes are matched to them by orthology.
Class: Metabolism > Lipid metabolism

Fatty acid biosynthesis, initiation (module M00082, partly present):
(1) Acetyl-CoA <=> Malonyl-CoA. ATP + Acetyl-CoA + HCO3- <=> ADP + Orthophosphate + Malonyl-CoA (R00742, EC 6.4.1.2). Catalysed by acetyl-CoA/propionyl-CoA/long-chain acyl-CoA carboxylase, biotin carboxylase, biotin carboxyl carrier protein: R2B67_12365.
(2) Malonyl-CoA => Malonyl-[acyl-carrier protein]. Malonyl-CoA + Acyl-carrier protein <=> CoA + Malonyl-[acyl-carrier protein] (R01626, EC 2.3.1.39). Catalysed by [acyl-carrier-protein] S-malonyltransferase: R2B67_26535.
(3) From the substrate of step 1: Acetyl-CoA => Acetyl-[acyl-carrier protein]. Reaction R01624. No gene is listed for this step.
(4) Acetyl-[acyl-carrier protein] + Malonyl-[acyl-carrier protein] => Acetoacetyl-[acp]. Acetyl-[acyl-carrier protein] + Malonyl-[acyl-carrier protein] <=> Acetoacetyl-[acp] + CO2 + Acyl-carrier protein (R04355, EC 2.3.1.179). Catalysed by 3-oxoacyl-[acyl-carrier-protein] synthase II: R2B67_05315, fabF (R2B67_26520), R2B67_34210.
* Alternative to steps 3-4: Acetyl-CoA + Malonyl-[acyl-carrier protein] => Acetoacetyl-[acp]. Acetyl-CoA + Malonyl-[acyl-carrier protein] <=> Acetoacetyl-[acp] + CoA + CO2 (R10707, EC 2.3.1.180). Catalysed by 3-oxoacyl-[acyl-carrier-protein] synthase III: R2B67_04135, R2B67_19995, R2B67_26530, R2B67_34205.

Further reactions:
* Acetoacetyl-[acp] <=> (3R)-3-Hydroxybutanoyl-[acyl-carrier protein]. (3R)-3-Hydroxybutanoyl-[acyl-carrier protein] + NADP+ <=> Acetoacetyl-[acp] + NADPH + H+ (R04533, EC 1.1.1.100). Catalysed by 3-oxoacyl-[acyl-carrier protein] reductase: R2B67_02005, R2B67_05000, R2B67_07595, R2B67_15110, R2B67_20840, R2B67_28455, R2B67_29330, fabG (R2B67_29420), fabG (R2B67_31945).
* Butyryl-[acp] + Malonyl-[acyl-carrier protein] => 3-Oxohexanoyl-[acp]. Butyryl-[acp] + Malonyl-[acyl-carrier protein] <=> 3-Oxohexanoyl-[acp] + CO2 + Acyl-carrier protein (R04952, EC 2.3.1.179). Catalysed by 3-oxoacyl-[acyl-carrier-protein] synthase II: R2B67_05315, fabF, R2B67_34210.
* 3-Oxohexanoyl-[acp] <=> (3R)-3-Hydroxyhexanoyl-[acyl-carrier protein]. (3R)-3-Hydroxyhexanoyl-[acyl-carrier protein] + NADP+ <=> 3-Oxohexanoyl-[acp] + NADPH + H+ (R04953, EC 1.1.1.100). Catalysed by 3-oxoacyl-[acyl-carrier protein] reductase: R2B67_02005, R2B67_05000, R2B67_07595, R2B67_15110, R2B67_20840, R2B67_28455, R2B67_29330, fabG.
* Hexanoyl-[acp] + Malonyl-[acyl-carrier protein] => 3-Oxooctanoyl-[acp]. Hexanoyl-[acp] + Malonyl-[acyl-carrier protein] <=> 3-Oxooctanoyl-[acp] + CO2 + Acyl-carrier protein (R04957, EC 2.3.1.179). Catalysed by 3-oxoacyl-[acyl-carrier-protein] synthase II: R2B67_05315, fabF, R2B67_34210.
* 3-Oxooctanoyl-[acp] <=> (3R)-3-Hydroxyoctanoyl-[acyl-carrier protein]. (3R)-3-Hydroxyoctanoyl-[acyl-carrier protein] + NADP+ <=> 3-Oxooctanoyl-[acp] + NADPH + H+ (R04536, EC 1.1.1.100). Catalysed by 3-oxoacyl-[acyl-carrier protein] reductase: R2B67_02005, R2B67_05000, R2B67_07595, R2B67_15110, R2B67_20840, R2B67_28455, R2B67_29330, fabG.
* Octanoyl-[acp] + Malonyl-[acyl-carrier protein] => 3-Oxodecanoyl-[acp]. Octanoyl-[acp] + Malonyl-[acyl-carrier protein] <=> 3-Oxodecanoyl-[acp] + CO2 + Acyl-carrier protein (R04960, EC 2.3.1.179). Catalysed by 3-oxoacyl-[acyl-carrier-protein] synthase II: R2B67_05315, fabF, R2B67_34210.
* 3-Oxodecanoyl-[acp] <=> (3R)-3-Hydroxydecanoyl-[acyl-carrier protein]. (3R)-3-Hydroxydecanoyl-[acyl-carrier protein] + NADP+ <=> 3-Oxodecanoyl-[acp] + NADPH (R04534, EC 1.1.1.100). Catalysed by 3-oxoacyl-[acyl-carrier protein] reductase: R2B67_02005, R2B67_05000, R2B67_07595, R2B67_15110, R2B67_20840, R2B67_28455, R2B67_29330, fabG.
* Decanoyl-[acp] + Malonyl-[acyl-carrier protein] => 3-Oxododecanoyl-[acp]. Decanoyl-[acp] + Malonyl-[acyl-carrier protein] <=> 3-Oxododecanoyl-[acp] + CO2 + Acyl-carrier protein (R04963, EC 2.3.1.179). Catalysed by 3-oxoacyl-[acyl-carrier-protein] synthase II: R2B67_05315, fabF, R2B67_34210.
* 3-Oxododecanoyl-[acp] <=> (3R)-3-Hydroxydodecanoyl-[acyl-carrier protein]. (3R)-3-Hydroxydodecanoyl-[acyl-carrier protein] + NADP+ <=> 3-Oxododecanoyl-[acp] + NADPH + H+ (R04964, EC 1.1.1.100). Catalysed by 3-oxoacyl-[acyl-carrier protein] reductase: R2B67_02005, R2B67_05000, R2B67_07595, R2B67_15110, R2B67_20840, R2B67_28455, R2B67_29330, fabG.
* Dodecanoyl-[acyl-carrier protein] + Malonyl-[acyl-carrier protein] => 3-Oxotetradecanoyl-[acp]. Dodecanoyl-[acyl-carrier protein] + Malonyl-[acyl-carrier protein] <=> 3-Oxotetradecanoyl-[acp] + CO2 + Acyl-carrier protein (R04726, EC 2.3.1.179). Catalysed by 3-oxoacyl-[acyl-carrier-protein] synthase II: R2B67_05315, fabF, R2B67_34210.
* 3-Oxotetradecanoyl-[acp] <=> (3R)-3-Hydroxytetradecanoyl-[acyl-carrier protein]. (3R)-3-Hydroxytetradecanoyl-[acyl-carrier protein] + NADP+ <=> 3-Oxotetradecanoyl-[acp] + NADPH + H+ (R04566, EC 1.1.1.100). Catalysed by 3-oxoacyl-[acyl-carrier protein] reductase: R2B67_02005, R2B67_05000, R2B67_07595, R2B67_15110, R2B67_20840, R2B67_28455, R2B67_29330, fabG.
* Tetradecanoyl-[acp] + Malonyl-[acyl-carrier protein] => 3-Oxohexadecanoyl-[acp]. Tetradecanoyl-[acp] + Malonyl-[acyl-carrier protein] <=> 3-Oxohexadecanoyl-[acp] + CO2 + Acyl-carrier protein (R04968, EC 2.3.1.179). Catalysed by 3-oxoacyl-[acyl-carrier-protein] synthase II: R2B67_05315, fabF, R2B67_34210.
* 3-Oxohexadecanoyl-[acp] <=> (3R)-3-Hydroxypalmitoyl-[acyl-carrier protein]. (3R)-3-Hydroxypalmitoyl-[acyl-carrier protein] + NADP+ <=> 3-Oxohexadecanoyl-[acp] + NADPH + H+ (R04543, EC 1.1.1.100). Catalysed by 3-oxoacyl-[acyl-carrier protein] reductase: R2B67_02005, R2B67_05000, R2B67_07595, R2B67_15110, R2B67_20840, R2B67_28455, R2B67_29330, fabG.
* Hexadecanoic acid => Palmitoyl-CoA. ATP + Hexadecanoic acid + CoA <=> AMP + Palmitoyl-CoA + Diphosphate (R01280, EC 6.2.1.3). Catalysed by long-chain-fatty-acid---CoA ligase: R2B67_04165, R2B67_20850, R2B67_25515, R2B67_27865, R2B67_30185, R2B67_35100.
* Acyl-[acyl-carrier protein] + Malonyl-[acyl-carrier protein] => 3-Oxoacyl-[acyl-carrier protein]. Acyl-[acyl-carrier protein] + Malonyl-[acyl-carrier protein] <=> 3-Oxoacyl-[acyl-carrier protein] + CO2 + Acyl-carrier protein (R02768, EC 2.3.1.179). Catalysed by 3-oxoacyl-[acyl-carrier-protein] synthase II: R2B67_05315, fabF, R2B67_34210.
* 3-Oxoacyl-[acyl-carrier protein] <=> (3R)-3-Hydroxyacyl-[acyl-carrier protein]. (3R)-3-Hydroxyacyl-[acyl-carrier protein] + NADP+ <=> 3-Oxoacyl-[acyl-carrier protein] + NADPH + H+ (R02767, EC 1.1.1.100). Catalysed by 3-oxoacyl-[acyl-carrier protein] reductase: R2B67_02005, R2B67_05000, R2B67_07595, R2B67_15110, R2B67_20840, R2B67_28455, R2B67_29330, fabG.
* Hexadecanoyl-[acp] + Malonyl-[acyl-carrier protein] => 3-Oxostearoyl-[acp]. Hexadecanoyl-[acp] + Malonyl-[acyl-carrier protein] <=> 3-Oxostearoyl-[acp] + Acyl-carrier protein + CO2 (R07762, EC 2.3.1.179). Catalysed by 3-oxoacyl-[acyl-carrier-protein] synthase II: R2B67_05315, fabF, R2B67_34210.
* 3-Oxostearoyl-[acp] <=> (3R)-3-Hydroxyoctadecanoyl-[acyl-carrier protein]. 3-Oxostearoyl-[acp] + NADPH + H+ <=> (3R)-3-Hydroxyoctadecanoyl-[acyl-carrier protein] + NADP+ (R07763, EC 1.1.1.100). Catalysed by 3-oxoacyl-[acyl-carrier protein] reductase: R2B67_02005, R2B67_05000, R2B67_07595, R2B67_15110, R2B67_20840, R2B67_28455, R2B67_29330, fabG.
* Octadecanoyl-[acyl-carrier protein] => Oleoyl-[acyl-carrier protein]. Octadecanoyl-[acyl-carrier protein] + 2 Reduced ferredoxin + Oxygen + 2 H+ <=> Oleoyl-[acyl-carrier protein] + 2 Oxidized ferredoxin + 2 H2O (R03370, EC 1.14.19.2). Catalysed by acyl-[acyl-carrier protein] desaturase: R2B67_03520.
* Hexadecanoyl-[acp] => Hexadecenoyl-[acyl-carrier protein]. Hexadecanoyl-[acp] + 2 Reduced ferredoxin + Oxygen + 2 H+ <=> Hexadecenoyl-[acyl-carrier protein] + 2 Oxidized ferredoxin + 2 H2O (R08161, EC 1.14.19.2). Catalysed by acyl-[acyl-carrier protein] desaturase: R2B67_03520.
* Long-chain fatty acid => Long-chain acyl-CoA. ATP + Long-chain fatty acid + CoA <=> AMP + Diphosphate + Long-chain acyl-CoA (R00390, EC 6.2.1.3). Catalysed by long-chain-fatty-acid---CoA ligase: R2B67_04165, R2B67_20850, R2B67_25515, R2B67_27865, R2B67_30185, R2B67_35100.

Other genes on the map:
* R2B67_05320: acyl carrier protein [K02078]
* R2B67_20000: acyl carrier protein [K02078]
* R2B67_26525: acyl carrier protein [K02078]
* R2B67_34220: acyl carrier protein [K02078]

Modules complete in this genome:
* beta-Oxidation, acyl-CoA synthesis (M00086)
